L-lysine biosynthesis via DAP pathway in Roseburia hominis A2-183

Class: Amino-acid biosynthesis. Proteins placed by automatic annotation (unreviewed entries).

Sub-pathway: (S)-tetrahydrodipicolinate from L-aspartate
Step 1 of 4: aspartate kinase (EC 2.7.2.4). Genes: RHOM_12640 (G2SY48)
  L-aspartate + ATP = 4-phospho-L-aspartate + ADP [RHEA:23776]
Step 3 of 4: 4-hydroxy-tetrahydrodipicolinate synthase (EC 4.3.3.7). Genes: dapA (RHOM_05340, G2T2G4)
  L-aspartate 4-semialdehyde + pyruvate = (2S,4S)-4-hydroxy-2,3,4,5-tetrahydrodipicolinate + H2O + H(+) [RHEA:34171]
Step 4 of 4: 4-hydroxy-tetrahydrodipicolinate reductase (EC 1.17.1.8). Genes: dapB (RHOM_05350, G2T2G6)
  (S)-2,3,4,5-tetrahydrodipicolinate + NADP(+) + H2O = (2S,4S)-4-hydroxy-2,3,4,5-tetrahydrodipicolinate + NADPH + H(+) [RHEA:35331]
  (S)-2,3,4,5-tetrahydrodipicolinate + NAD(+) + H2O = (2S,4S)-4-hydroxy-2,3,4,5-tetrahydrodipicolinate + NADH + H(+) [RHEA:35323]

Sub-pathway: LL-2,6-diaminopimelate from (S)-tetrahydrodipicolinate (aminotransferase route)
Step 1 of 1: LL-diaminopimelate aminotransferase (EC 2.6.1.83). Genes: dapL (RHOM_05295, G2T2F5)
  (2S,6S)-2,6-diaminopimelate + 2-oxoglutarate = (S)-2,3,4,5-tetrahydrodipicolinate + L-glutamate + H2O + H(+) [RHEA:23988]

Sub-pathway: DL-2,6-diaminopimelate from LL-2,6-diaminopimelate
Step 1 of 1: diaminopimelate epimerase (EC 5.1.1.7). Genes: dapF (RHOM_09140, G2SX25), dapF (RHOM_11105, G2SXH3)
  (2S,6S)-2,6-diaminopimelate = meso-2,6-diaminopimelate [RHEA:15393]
